DTTP biosynthesis in Angiostrongylus costaricensis

Class: Pyrimidine metabolism. Proteins placed by automatic annotation (unreviewed entries).

Member: thymidylate synthase (EC 2.1.1.45). Genes: ACOC_LOCUS640 (A0A0R3PAN4)
  dUMP + (6R)-5,10-methylene-5,6,7,8-tetrahydrofolate = 7,8-dihydrofolate + dTMP [RHEA:12104]
